Pathway: Glycolysis / Gluconeogenesis - Aphelocoma coerulescens (scrub jay)
KEGG pathway acoe00010
Organism: Aphelocoma coerulescens (scrub jay) (Eukaryotes > Animals > Birds > Passeriformes)
Genes are placed on KEGG's reference pathway by orthology. The organism may not use every step.
Only part of this genome's gene assignments is listed here.
Class: Metabolism > Carbohydrate metabolism

Glycolysis is the process of converting glucose into pyruvate and generating small amounts of ATP (energy) and NADH (reducing power). It is a central pathway that produces important precursor metabolites: six-carbon compounds of glucose-6P and fructose-6P and three-carbon compounds of glycerone-P, glyceraldehyde-3P, glycerate-3P, phosphoenolpyruvate, and pyruvate. Acetyl-CoA, another important precursor metabolite, is produced by oxidative decarboxylation of pyruvate. When the enzyme genes of this pathway are examined in completely sequenced genomes, the reaction steps of three-carbon compounds from glycerone-P to pyruvate form a conserved core module, which is found in almost all organisms and which sometimes contains operon structures in bacterial genomes. Gluconeogenesis is a synthesis pathway of glucose from noncarbohydrate precursors. It is essentially a reversal of glycolysis with minor variations of alternative paths.

Glycolysis (Embden-Meyerhof pathway), glucose => pyruvate (module M00001, complete in this genome)
1. alpha-D-Glucose => alpha-D-Glucose 6-phosphate. ATP + alpha-D-Glucose <=> ADP + alpha-D-Glucose 6-phosphate (R01786, EC 2.7.1.1, 2.7.1.2). Catalysed by hexokinase: 138112232, HK3 (138117942); glucokinase: GCK (138121703). Alternatively: alpha-D-Glucose + ADP <=> alpha-D-Glucose 6-phosphate + AMP (R09085, EC 2.7.1.147). Catalysed by ADP-dependent glucokinase: ADPGK (138116226).
2. alpha-D-Glucose 6-phosphate <=> D-Fructose 6-phosphate (R13199, EC 5.3.1.9). Catalysed by glucose-6-phosphate isomerase: GPI (138116790).
3. D-Fructose 6-phosphate => D-Fructose 1,6-bisphosphate. ATP + D-Fructose 6-phosphate <=> ADP + D-Fructose 1,6-bisphosphate (R00756, EC 2.7.1.11). Catalysed by 6-phosphofructokinase 1: PFKM (138100068), PFKP (138106231), PFKL (138114669).
4. D-Fructose 1,6-bisphosphate <=> Glycerone phosphate + D-Glyceraldehyde 3-phosphate (R01068, EC 4.1.2.13). Catalysed by fructose-bisphosphate aldolase, class I: ALDOA (138102488), ALDOC (138120608).
5. Glycerone phosphate <=> D-Glyceraldehyde 3-phosphate. D-Glyceraldehyde 3-phosphate <=> Glycerone phosphate (R01015, EC 5.3.1.1). Catalysed by triosephosphate isomerase (TIM): TPI1 (138111901).
6. D-Glyceraldehyde 3-phosphate <=> 3-Phospho-D-glyceroyl phosphate. D-Glyceraldehyde 3-phosphate + Orthophosphate + NAD+ <=> 3-Phospho-D-glyceroyl phosphate + NADH + H+ (R01061, EC 1.2.1.12). Catalysed by glyceraldehyde 3-phosphate dehydrogenase (phosphorylating): GAPDH (138112151).
7. 3-Phospho-D-glyceroyl phosphate <=> 3-Phospho-D-glycerate. ATP + 3-Phospho-D-glycerate <=> ADP + 3-Phospho-D-glyceroyl phosphate (R01512, EC 2.7.2.3). Catalysed by phosphoglycerate kinase: PGK1 (138110579).
8. 3-Phospho-D-glycerate <=> 2-Phospho-D-glycerate. 2-Phospho-D-glycerate <=> 3-Phospho-D-glycerate (R01518, EC 5.4.2.11). Catalysed by 2,3-bisphosphoglycerate-dependent phosphoglycerate mutase: PGAM1 (138112551); bisphosphoglycerate/phosphoglycerate mutase: BPGM (138104384).
9. 2-Phospho-D-glycerate <=> Phosphoenolpyruvate. 2-Phospho-D-glycerate <=> Phosphoenolpyruvate + H2O (R00658, EC 4.2.1.11). Catalysed by enolase 1/2/3: 138101124, ENO2 (138119489), ENO1 (138121283); enolase 4: ENO4 (138112665).
10. Phosphoenolpyruvate => Pyruvate. ATP + Pyruvate <=> ADP + Phosphoenolpyruvate (R00200, EC 2.7.1.40). Catalysed by pyruvate kinase: PKM (138116714).

Gluconeogenesis, oxaloacetate => fructose-6P (module M00003, complete in this genome)
1. Oxaloacetate => Phosphoenolpyruvate. GTP + Oxaloacetate <=> GDP + Phosphoenolpyruvate + CO2 (R00431, EC 4.1.1.32). Catalysed by phosphoenolpyruvate carboxykinase (GTP): PCK1 (138121127). Alternatively: ITP + Oxaloacetate <=> IDP + Phosphoenolpyruvate + CO2 (R00726, EC 4.1.1.32). Catalysed by phosphoenolpyruvate carboxykinase (GTP): PCK1.
2. Phosphoenolpyruvate <=> 2-Phospho-D-glycerate. Reaction R00658 (138101124, ENO2, ENO1, ENO4), as in step 9 of module M00001.
3. 2-Phospho-D-glycerate <=> 3-Phospho-D-glycerate. Reaction R01518 (PGAM1, BPGM), as in step 8 of module M00001.
4. 3-Phospho-D-glycerate <=> 3-Phospho-D-glyceroyl phosphate. Reaction R01512 (PGK1), as in step 7 of module M00001.
5. 3-Phospho-D-glyceroyl phosphate <=> D-Glyceraldehyde 3-phosphate. Reaction R01061 (GAPDH), as in step 6 of module M00001.
6. D-Glyceraldehyde 3-phosphate <=> Glycerone phosphate. Reaction R01015 (TPI1), as in step 5 of module M00001.
7. Glycerone phosphate + D-Glyceraldehyde 3-phosphate <=> D-Fructose 1,6-bisphosphate. Reaction R01068 (ALDOA, ALDOC), as in step 4 of module M00001.
8. D-Fructose 1,6-bisphosphate => D-Fructose 6-phosphate. D-Fructose 1,6-bisphosphate + H2O <=> D-Fructose 6-phosphate + Orthophosphate (R00762, EC 3.1.3.11). Catalysed by fructose-1,6-bisphosphatase I: 138103032.

Pyruvate oxidation, pyruvate => acetyl-CoA (module M00307, complete in this genome)
1. Pyruvate + Thiamin diphosphate => 2-(alpha-Hydroxyethyl)thiamine diphosphate. Pyruvate + Thiamin diphosphate <=> 2-(alpha-Hydroxyethyl)thiamine diphosphate + CO2 (R00014, EC 1.2.4.1). Catalysed by pyruvate dehydrogenase E1 component subunit alpha: PDHA1 (138103721); pyruvate dehydrogenase E1 component subunit beta: PDHB (138117819).
2. 2-(alpha-Hydroxyethyl)thiamine diphosphate + Enzyme N6-(lipoyl)lysine <=> [Dihydrolipoyllysine-residue acetyltransferase] S-acetyldihydrolipoyllysine + Thiamin diphosphate (R03270, EC 1.2.4.1). Catalysed by pyruvate dehydrogenase E1 component subunit alpha: PDHA1; pyruvate dehydrogenase E1 component subunit beta: PDHB.
3. [Dihydrolipoyllysine-residue acetyltransferase] S-acetyldihydrolipoyllysine <=> Acetyl-CoA + Enzyme N6-(dihydrolipoyl)lysine. Acetyl-CoA + Enzyme N6-(dihydrolipoyl)lysine <=> CoA + [Dihydrolipoyllysine-residue acetyltransferase] S-acetyldihydrolipoyllysine (R02569, EC 2.3.1.12). Catalysed by pyruvate dehydrogenase E2 component (dihydrolipoyllysine-residue acetyltransferase): DLAT (138098251).
  Alternative to steps 1-3: Pyruvate => Acetyl-CoA. Pyruvate + CoA + NAD+ <=> Acetyl-CoA + CO2 + NADH + H+ (R00209, EC 1.2.1.104). Catalysed by pyruvate dehydrogenase E1 component subunit alpha: PDHA1; pyruvate dehydrogenase E1 component subunit beta: PDHB; dihydrolipoyl dehydrogenase: DLD (138098404); pyruvate dehydrogenase E2 component (dihydrolipoyllysine-residue acetyltransferase): DLAT.
4. Enzyme N6-(dihydrolipoyl)lysine <=> Enzyme N6-(lipoyl)lysine. Enzyme N6-(dihydrolipoyl)lysine + NAD+ <=> Enzyme N6-(lipoyl)lysine + NADH + H+ (R07618, EC 1.8.1.4). Catalysed by dihydrolipoyl dehydrogenase: DLD.

Further reactions
  alpha-D-Glucose <=> beta-D-Glucose (R01602, EC 5.1.3.3). Catalysed by aldose 1-epimerase: GALM (138107661).
  beta-D-Glucose => beta-D-Glucose 6-phosphate. ATP + beta-D-Glucose <=> ADP + beta-D-Glucose 6-phosphate (R01600, EC 2.7.1.1, 2.7.1.2). Catalysed by hexokinase: 138112232, HK3; glucokinase: GCK.
  beta-D-Glucose <=> beta-D-Glucose 6-phosphate. beta-D-Glucose + ADP <=> beta-D-Glucose 6-phosphate + AMP (R09086, EC 2.7.1.147). Catalysed by ADP-dependent glucokinase: ADPGK.
  alpha-D-Glucose 6-phosphate => alpha-D-Glucose. alpha-D-Glucose 6-phosphate + H2O <=> alpha-D-Glucose + Orthophosphate (R01788, EC 3.1.3.9). Catalysed by glucose-6-phosphatase: G6PC3 (138099239), G6PC1 (138099504), G6PC2 (138113006).
  alpha-D-Glucose 6-phosphate <=> beta-D-Glucose 6-phosphate (R02739, EC 5.3.1.9). Catalysed by glucose-6-phosphate isomerase: GPI.
  alpha-D-Glucose 6-phosphate <=> beta-D-Fructose 6-phosphate (R02740, EC 5.3.1.9). Catalysed by glucose-6-phosphate isomerase: GPI.
  3-Phospho-D-glyceroyl phosphate <=> 2,3-Bisphospho-D-glycerate (R01662, EC 5.4.2.4). Catalysed by bisphosphoglycerate/phosphoglycerate mutase: BPGM.
  2,3-Bisphospho-D-glycerate <=> 3-Phospho-D-glycerate. 2,3-Bisphospho-D-glycerate + Protein histidine <=> 3-Phospho-D-glycerate + Protein N(tau)-phospho-L-histidine (R01516, EC 5.4.2.11). Catalysed by bisphosphoglycerate/phosphoglycerate mutase: BPGM.
  2,3-Bisphospho-D-glycerate => 2-Phospho-D-glycerate. 2,3-Bisphospho-D-glycerate + H2O <=> 2-Phospho-D-glycerate + Orthophosphate (R09532, EC 3.1.3.80). Catalysed by multiple inositol-polyphosphate phosphatase / 2,3-bisphosphoglycerate 3-phosphatase: MINPP1 (138112166).
  Acetate => Acetyl-CoA. ATP + Acetate + CoA <=> AMP + Diphosphate + Acetyl-CoA (R00235, EC 6.2.1.1). Catalysed by acetyl-CoA synthetase: ACSS1 (138107672), 138111686, ACSS2 (138121206).
  Acetaldehyde <=> Acetate. Acetaldehyde + NAD+ + H2O <=> Acetate + NADH + H+ (R00710, EC 1.2.1.3). Catalysed by aldehyde dehydrogenase (NAD+): ALDH16A1 (138101488), ALDH2 (138119144), 138120429, 138120747; aldehyde dehydrogenase family 9 member A1: ALDH9A1 (138114369); aldehyde dehydrogenase family 7 member A1: ALDH7A1 (138102976).
  Acetaldehyde <=> Acetate. Acetaldehyde + NADP+ + H2O <=> Acetate + NADPH + H+ (R00711, EC 1.2.1.5). Catalysed by aldehyde dehydrogenase (NAD(P)+): 138110738.
  (S)-Lactate <=> Pyruvate. (S)-Lactate + NAD+ <=> Pyruvate + NADH + H+ (R00703, EC 1.1.1.27). Catalysed by L-lactate dehydrogenase: LDHB (138104268), 138111329.
  Ethanol <=> Acetaldehyde. Ethanol + NADP+ <=> Acetaldehyde + NADPH + H+ (R00746, EC 1.1.1.2). Catalysed by alcohol dehydrogenase (NADP+): AKR1A1 (138114130).
  Ethanol <=> Acetaldehyde. Ethanol + NAD+ <=> Acetaldehyde + NADH + H+ (R00754, EC 1.1.1.1). Catalysed by S-(hydroxymethyl)glutathione dehydrogenase / alcohol dehydrogenase: 138109533; alcohol dehydrogenase 1/7: 138109536.
  D-Glucose 1-phosphate <=> alpha-D-Glucose 6-phosphate (R00959, EC 5.4.2.2). Catalysed by phosphoglucomutase: PGM1 (138114317); phosphoglucomutase / phosphopentomutase: PGM2 (138109908).

Modules complete in this genome
  Glycolysis, core module involving three-carbon compounds (M00002)
  Gluconeogenesis, oxaloacetate => fructose-6P (M00003)
  Glycolysis (Embden-Meyerhof pathway), glucose => pyruvate (M00001)
  Pyruvate oxidation, pyruvate => acetyl-CoA (M00307)
